CoA synthesis in Acidaminococcus sp HPA0509
Subsystem of AGORA2 Acidaminococcus sp HPA0509, a genome-scale metabolic model of Acidaminococcus sp HPA0509, version 2.01. It holds 9 reactions and 9 genes.

reaction | equation | compartment | EC | gene rule | PMID
acyl-carrier protein synthase | apoprotein + Coenzyme A → acyl carrier protein + proton + adenosine 3,5-bismonophosphate(4-) | cytosol | 2.7.8.7 | HMPREF1479_RS04085 | -
2 dehydropantoate 2 reductase | 2-Dehydropantoate + proton + Nicotinamide adenine dinucleotide phosphate - reduced ⇌ Nicotinamide adenine dinucleotide phosphate + (R)-Pantoate | cytosol | 1.1.1.169 | HMPREF1479_RS07720 or (HMPREF1479_RS08775 or HMPREF1479_RS03695) | -
pantothenate synthase | beta-alanine + ATP + (R)-Pantoate → AMP + proton + (R)-Pantothenate + Diphosphate | cytosol | 6.3.2.1 | HMPREF1479_RS02045 | -
Pantothenate Kinase | ATP + (R)-Pantothenate → D-4-Phosphopantothenate + ADP + proton | cytosol | 2.7.1.33 | HMPREF1479_RS03985 | -
Phosphopantothenate-Cysteine Ligase | D-4-Phosphopantothenate + ATP + L-cysteine → N-((R)-4-Phosphopantothenoyl)-L-cysteine + AMP + proton + Diphosphate | cytosol | 6.3.2.-, 6.3.2.5 | HMPREF1479_RS01450 | -
Phosphopantothenoylcysteine Decarboxylase | N-((R)-4-Phosphopantothenoyl)-L-cysteine + proton → Carbon dioxide + Pantetheine 4-phosphate | cytosol | 4.1.1.36 | HMPREF1479_RS01450 and HMPREF1479_RS01450 | -
Phosphopantetheine Adenylyltransferase (Ec 2.7.7.3) | ATP + proton + Pantetheine 4-phosphate → Dephospho-CoA + Diphosphate | cytosol | - | HMPREF1479_RS00855 | -
Dephospho Coenzyme A Kinase | ATP + Dephospho-CoA → ADP + Coenzyme A + proton | cytosol | 2.7.1.24 | HMPREF1479_RS10435 | -
(R)-4-Phosphopantothenate:L-Cysteine Ligase Ec:6.3.2.5 | D-4-Phosphopantothenate + CTP + L-cysteine → N-((R)-4-Phosphopantothenoyl)-L-cysteine + CMP + proton + Diphosphate | cytosol | 6.3.2.5 | HMPREF1479_RS01450 | -

Genes: HMPREF1479_RS04085, HMPREF1479_RS10435, HMPREF1479_RS07720, HMPREF1479_RS08775, HMPREF1479_RS03695, HMPREF1479_RS02045, HMPREF1479_RS03985, HMPREF1479_RS01450, HMPREF1479_RS00855